# SNN
Organism: Homo sapiens

Predicted complexes listed under this subunit:
- SNN, KCNMB4, TMX1 [hu.MAP3]
- SNN, ODR4, KCNMB4, TMX1 [hu.MAP3]